Nucleotide Metabolism in Actinomadura rubrobrunea NBRC 15275
Subsystem of EMBL GEMs Actinomadura rubrobrunea NBRC 15275, a genome-scale metabolic model of Actinomadura rubrobrunea NBRC 15275. It holds 3 reactions and 3 genes.
The model file names no subsystems; reactions are grouped by the subsystem or pathway that their identifiers have in BiGG, VMH, KEGG or MetaCyc, so a group may be only a fragment of its pathway.

- AMP + Inorganic triphosphate <=> ADP + Diphosphate in the cytosol. Adenylate kinase (Inorganic triphosphate) (EC 2.7.4.3), encoded by WP_067912193.1.
- ATP + Ammonium + UTP => ADP + CTP + 2 H+ + Phosphate in the cytosol. CTP synthase  NH3 (EC 6.3.4.2), encoded by WP_067916330.1.
- H+ + H2O + 5-Methylcytosine <=> Ammonium + Thymine in the cytosol. 5-Methylcytosine aminohydrolase (EC 3.5.4.1), encoded by WP_067917859.1.